A KEGG organism pathway
Organism: Neisseria mucosa FDAARGOS_260 (Prokaryotes > Bacteria > Betaproteobacteria > Neisseria)
Genes are placed on KEGG's reference pathway by orthology. The organism may not use every step.

[Interactions and regulation (reference wiring, genes placed by orthology)]
- Sulfate/Thiosulfate is linked to the complex of A6J88_06975 [cysA] + cysW + cysT + A6J88_11180 [cysP] (relation type not given).
- Thiamine is linked to the complex of A6J88_03265 [thiQ] + A6J88_11230 [thiP] + A6J88_03410 [thiB] (relation type not given).
- Molybdate is linked to the complex of A6J88_00720 [modC] + modB + modA (relation type not given).
- L-Cystine is linked to the complex of A6J88_10465 [tcyC] + A6J88_10470 [tcyB] + A6J88_10475 [tcyA] (relation type not given).
- Lipoprotein is linked to the complex of lolD + A6J88_10155 [lolC_E_F] (relation type not given).
- Putrescine is linked to the complex of A6J88_11270 [potI] + A6J88_11260 [potG] + A6J88_01060 [potF]/A6J88_06390 [potF]/A6J88_11490 [potF] + A6J88_11265 [potH] (relation type not given).
- Lipopolysaccharide is linked to the complex of lptB + lptG + lptF (relation type not given).
- Betaine/Choline/L-Proline is linked to the complex of A6J88_08800 [opuA] + A6J88_08860 [opuC] (relation type not given).
- D-Methionine is linked to the complex of A6J88_13155 [metN] + A6J88_13160 [metI] + A6J88_06295 [metQ] (relation type not given).
- Oligopeptide is linked to the complex of A6J88_12525 [oppF] + A6J88_12520 [oppC] + A6J88_12515 [oppB] + A6J88_12495 [oppA] (relation type not given).
- Phospholipid is linked to the complex of A6J88_02215 [mlaF] + A6J88_02210 [mlaE] + A6J88_02200 [mlaC]/A6J88_11245 [mlaC] + mlaD + A6J88_02195 [mlaB] (relation type not given).
- Fe(III)hydroxamate is linked to the complex of A6J88_00315 [fhuD] + A6J88_00320 [fhuB] + A6J88_00310 [fhuC] (relation type not given).

[Genes]
- A6J88_11180: sulfate ABC transporter substrate-binding protein [K02048]
- cysT (A6J88_06960): sulfate ABC transporter permease subunit CysT [K02046]
- cysW (A6J88_06970): sulfate ABC transporter permease subunit CysW [K02047]
- A6J88_06975: sulfate ABC transporter ATP-binding protein [K02045; EC 7.3.2.3]
- modA (A6J88_00710): molybdate ABC transporter substrate-binding protein [K02020]
- modB (A6J88_00715): molybdate ABC transporter permease subunit [K02018]
- A6J88_00720: Fe3+/spermidine/putrescine ABC transporter ATP-binding protein [K02017; EC 7.3.2.5]
- A6J88_03410: thiamine ABC transporter substrate-binding protein [K02064]
- A6J88_11230: iron ABC transporter permease [K02063]
- A6J88_03265: ABC transporter ATP-binding protein [K02062; EC 7.6.2.15]
- A6J88_01060: polyamine ABC transporter substrate-binding protein [K11073]
- A6J88_06390: polyamine ABC transporter substrate-binding protein [K11073]
- A6J88_11490: polyamine ABC transporter substrate-binding protein [K11073]
- A6J88_11270: polyamine ABC transporter permease [K11074]
- A6J88_11265: putrescine/spermidine ABC transporter permease [K11075]
- A6J88_11260: polyamine ABC transporter ATP-binding protein [K11076; EC 7.6.2.16]
- A6J88_08860: glycine/betaine ABC transporter permease [K05845]
- A6J88_08800: ABC transporter ATP-binding protein [K05847; EC 7.6.2.9]
- A6J88_02200: transporter [K07323]
- A6J88_11245: toluene tolerance protein [K07323]
- mlaD (A6J88_02205): outer membrane lipid asymmetry maintenance protein MlaD [K02067]
- A6J88_02210: ABC transporter permease [K02066]
- A6J88_02195: STAS domain-containing protein [K07122]
- A6J88_02215: ABC transporter ATP-binding protein [K02065]
- A6J88_10475: amino acid ABC transporter substrate-binding protein [K02424]
- A6J88_10470: amino acid ABC transporter permease [K10009]
- A6J88_10465: amino acid ABC transporter ATP-binding protein [K10010; EC 7.4.2.1]
- A6J88_06295: hypothetical protein [K02073]
- A6J88_13160: ABC transporter permease [K02072]
- A6J88_13155: methionine ABC transporter ATP-binding protein [K02071]
- A6J88_12495: peptide ABC transporter substrate-binding protein [K15580]
- A6J88_12515: oligopeptide ABC transporter permease OppB [K15581]
- A6J88_12520: oligopeptide ABC transporter permease OppC [K15582]
- A6J88_12525: ABC transporter ATP-binding protein [K10823]
- A6J88_01500: ABC transporter substrate-binding protein [K13893]
- A6J88_12170: microcin C ABC transporter permease YejB [K13894]
- A6J88_12165: ABC transporter permease [K13895]
- A6J88_12150: ABC transporter ATP-binding protein [K13896]
- A6J88_00315: iron-siderophore ABC transporter substrate-binding protein [K23227]
- A6J88_00320: Fe(3+)-hydroxamate ABC transporter permease FhuB [K23228]
- A6J88_00310: iron-hydroxamate transporter ATP-binding subunit [K10829; EC 7.2.2.16]
- A6J88_10155: lipoprotein-releasing system transmembrane subunit LolC [K09808]
- lolD (A6J88_10150): lipoprotein-releasing ABC transporter ATP-binding protein LolD [K09810; EC 7.6.2.-]
- lptF (A6J88_08065): LPS export ABC transporter permease LptF [K07091]
- lptG (A6J88_08070): LPS export ABC transporter permease LptG [K11720]
- lptB (A6J88_01650): LPS export ABC transporter ATP-binding protein [K06861; EC 7.5.2.5]
- A6J88_07035: hypothetical protein [K19341]
- A6J88_07040: ABC transporter ATP-binding protein [K19340]
- ftsX (A6J88_03690): cell division protein FtsX [K09811]
- ftsE (A6J88_03695): cell division ATP-binding protein FtsE [K09812]
- msbA (A6J88_05585): lipid A export permease/ATP-binding protein MsbA [K11085; EC 7.5.2.6]
- A6J88_07305: type I secretion system permease/ATPase [K12541]
- A6J88_07430: MacB family efflux pump subunit [K05685; EC 7.6.2.-]
- A6J88_10340: ABC transporter ATP-binding protein/permease [K02471]
- A6J88_06430: ABC transporter ATP-binding protein/permease [K02471]

The pathway described above: ABC transporters - Neisseria mucosa FDAARGOS_260
KEGG pathway nsi02010
Class: Environmental Information Processing > Membrane transport
